Organism: Miscanthus sinensis
Source: MapMan bin assignment (PLAZA 5.0)

Genes assigned to this bin (2):
- Misin17G091700
- Misin16G088100

MapMan bin: Protein homeostasis > protein quality control > ER Quality Control (ERQC) machinery > calnexin/calreticulin chaperone system > alpha-1,2 mannosidase (MNS)
Identifier: 19.1.1.1.3
Parent bin: Protein homeostasis > protein quality control > ER Quality Control (ERQC) machinery > calnexin/calreticulin chaperone system
